One subsystem of EMBL GEMs Selenihalanaerobacter shriftii ATCC BAA 73, a genome-scale metabolic model of Selenihalanaerobacter shriftii ATCC BAA 73: 3 reactions and 3 genes.
The model file names no subsystems; reactions are grouped by the subsystem or pathway that their identifiers have in BiGG, VMH, KEGG or MetaCyc, so a group may be only a fragment of its pathway.

reaction | equation | compartment | EC | gene rule | PMID
L-2,3,4,5-tetrahydrodipicolinate N2-acetyltransferase | Acetyl-CoA + H2O + 2,3,4,5-Tetrahydrodipicolinate → Coenzyme A + N-Acetyl-L-2-amino-6-oxopimelate | cytosol | 2.3.1.89 | WP_078811164.1 | -
E N-acetyl-L,L-diaminopimelate aminotransferase | L-Glutamate + N-Acetyl-L-2-amino-6-oxopimelate ⇌ 2-Oxoglutarate + N6-Acetyl-LL-2,6-diaminoheptanedioate | cytosol | 2.6.1.- | WP_078808751.1 | -
N-acetyl-L,L-diaminopimelate deacetylase | H2O + N6-Acetyl-LL-2,6-diaminoheptanedioate ⇌ LL-2,6-Diaminoheptanedioate + Acetate | cytosol | 3.5.1.47 | WP_078809692.1 | -

Genes: WP_078808751.1, WP_078809692.1, WP_078811164.1

Subsystem: Lysine biosynthesis